MapMan bin: Protein homeostasis > ubiquitin-proteasome system > N-degron pathways > Pro/N-degron pathway > GID ubiquitination complex > component GID7
Species: Zea mays
Database: MapMan bin assignment (MapMan store resource 537)
Identifier: 19.2.1.3.1.7
Parent bin: Protein homeostasis > ubiquitin-proteasome system > N-degron pathways > Pro/N-degron pathway > GID ubiquitination complex

Genes assigned to this bin (3):
- LOC100194293 (leunig-related7)
- LOC100304385 (leunig-related8)
- LOC103643484 (WD repeat-containing protein WDS homolog)
